EMBL GEMs Commensalibacter intestini A911: Fatty acid activation
Organism: Commensalibacter intestini A911
6 reactions and 2 genes.
The model file names no subsystems; reactions are grouped by the subsystem or pathway that their identifiers have in BiGG, VMH, KEGG or MetaCyc, so a group may be only a fragment of its pathway.

reaction | equation | compartment | EC | gene rule | PMID
Fatty acid  CoA ligase  hexadecanoate | ATP + CoA + Hexadecanoate (n-C16:0) -> AMP + Palmitoyl-CoA (n-C16:0CoA) + Diphosphate | cytosol | 6.2.1.3 | WP_008855095.1 or WP_083813314.1 | -
Fatty acid  CoA ligase  hexadecenoate | ATP + CoA + Hexadecenoate (n-C16:1) -> AMP + Hexadecenoyl-CoA (n-C16:1CoA) + Diphosphate | cytosol | - | WP_008855095.1 or WP_083813314.1 | -
Fatty acid  CoA ligase  octadecanoate | ATP + CoA + Octadecanoate (n-C18:0) -> AMP + Diphosphate + Stearoyl-CoA (n-C18:0CoA) | cytosol | 6.2.1.3 | WP_008855095.1 | -
Fatty acid  CoA ligase  octadecenoate | ATP + CoA + Octadecenoate (n-C18:1) -> AMP + Octadecenoyl-CoA (n-C18:1CoA) + Diphosphate | cytosol | - | WP_008855095.1 or WP_083813314.1 | -
Fatty-acid--CoA ligase | ATP + CoA + Arachidic acid -> AMP + Diphosphate + Arachidyl coenzyme A | cytosol | - | WP_008855095.1 | -
Fatty-acid--CoA ligase (octanoate) | ATP + CoA + Octanoate (n-C8:0) -> AMP + Octanoyl-CoA (n-C8:0CoA) + Diphosphate | cytosol | 6.2.1.3 | WP_008855095.1 | -

Genes: WP_008855095.1, WP_083813314.1